Biotin metabolism - Mucilaginibacter ginsenosidivorans
KEGG pathway mgin00780
Organism: Mucilaginibacter ginsenosidivorans (Prokaryotes > Bacteria > Bacteroidota > Mucilaginibacter)
Derived from the reference map by orthology, which does not show that the pathway is active here.
Class: Metabolism > Metabolism of cofactors and vitamins

[Biotin biosynthesis, pimeloyl-ACP/CoA => biotin (module M00123, complete in this genome)]
Step 1: Pimeloyl-[acyl-carrier protein] => 8-Amino-7-oxononanoate. Pimeloyl-[acyl-carrier protein] + L-Alanine <=> 8-Amino-7-oxononanoate + Acyl-carrier protein + CO2 (R10124, EC 2.3.1.47). Catalysed by 8-amino-7-oxononanoate synthase: FRZ54_18940, FRZ54_19095.
Step 2: New starting compound: Pimeloyl-CoA => 8-Amino-7-oxononanoate. Pimeloyl-CoA + L-Alanine <=> 8-Amino-7-oxononanoate + CoA + CO2 (R03210, EC 2.3.1.47). Catalysed by 8-amino-7-oxononanoate synthase: FRZ54_18940, FRZ54_19095.
Step 3: 8-Amino-7-oxononanoate => 7,8-Diaminononanoate. S-Adenosyl-L-methionine + 8-Amino-7-oxononanoate <=> S-Adenosyl-4-methylthio-2-oxobutanoate + 7,8-Diaminononanoate (R03231, EC 2.6.1.62). Catalysed by adenosylmethionine---8-amino-7-oxononanoate aminotransferase: bioA (FRZ54_19055).
Step 4: 7,8-Diaminononanoate => Dethiobiotin. ATP + 7,8-Diaminononanoate + CO2 <=> ADP + Orthophosphate + Dethiobiotin (R03182, EC 6.3.3.3). Catalysed by dethiobiotin synthetase: bioD (FRZ54_18945).
Step 5: Dethiobiotin => Biotin. Dethiobiotin + Sulfur donor + 2 S-Adenosyl-L-methionine + 2 e- + 2 H+ <=> Biotin + 2 L-Methionine + 2 5'-Deoxyadenosine (R01078, EC 2.8.1.6). Catalysed by biotin synthase: bioB (FRZ54_18755).

[Pimeloyl-ACP biosynthesis, BioC-BioH pathway, malonyl-ACP => pimeloyl-ACP (module M00572, partly present)]
Step 1: Malonyl-[acyl-carrier protein] => Malonyl-[acp] methyl ester. Reaction R09543. No gene is listed for this step.
Step 2: Malonyl-[acp] methyl ester => 3-Ketoglutaryl-[acp] methyl ester. Malonyl-[acp] methyl ester + Malonyl-[acyl-carrier protein] <=> 3-Ketoglutaryl-[acp] methyl ester + CO2 + Acyl-carrier protein (R10115, EC 2.3.1.179, 2.3.1.41). Catalysed by 3-oxoacyl-[acyl-carrier-protein] synthase I: FRZ54_06330, FRZ54_06420; 3-oxoacyl-[acyl-carrier-protein] synthase II: fabF (FRZ54_01170), FRZ54_06345.
Step 3: 3-Ketoglutaryl-[acp] methyl ester => 3-Hydroxyglutaryl-[acp] methyl ester. 3-Ketoglutaryl-[acp] methyl ester + NADPH + H+ <=> 3-Hydroxyglutaryl-[acp] methyl ester + NADP+ (R10116, EC 1.1.1.100). Catalysed by 3-oxoacyl-[acyl-carrier protein] reductase: FRZ54_06155, fabG (FRZ54_06320), FRZ54_12445, fabG (FRZ54_22875).
Step 4: 3-Hydroxyglutaryl-[acp] methyl ester => Enoylglutaryl-[acp] methyl ester. 3-Hydroxyglutaryl-[acp] methyl ester <=> Enoylglutaryl-[acp] methyl ester + H2O (R10117, EC 4.2.1.59). Catalysed by 3-hydroxyacyl-[acyl-carrier-protein] dehydratase: FRZ54_06350, FRZ54_06415.
Step 5: Enoylglutaryl-[acp] methyl ester => Glutaryl-[acp] methyl ester. Enoylglutaryl-[acp] methyl ester + NADPH + H+ <=> Glutaryl-[acp] methyl ester + NADP+ (R10118, EC 1.3.1.10). Catalysed by enoyl-[acyl-carrier protein] reductase I: FRZ54_09480.
Step 6: Glutaryl-[acp] methyl ester => 3-Ketopimeloyl-[acp] methyl ester. Glutaryl-[acp] methyl ester + Malonyl-[acyl-carrier protein] <=> 3-Ketopimeloyl-[acp] methyl ester + CO2 + Acyl-carrier protein (R10119, EC 2.3.1.179, 2.3.1.41). Catalysed by 3-oxoacyl-[acyl-carrier-protein] synthase I: FRZ54_06330, FRZ54_06420; 3-oxoacyl-[acyl-carrier-protein] synthase II: fabF, FRZ54_06345.
Step 7: 3-Ketopimeloyl-[acp] methyl ester => 3-Hydroxypimeloyl-[acp] methyl ester. 3-Ketopimeloyl-[acp] methyl ester + NADPH + H+ <=> 3-Hydroxypimeloyl-[acp] methyl ester + NADP+ (R10120, EC 1.1.1.100). Catalysed by 3-oxoacyl-[acyl-carrier protein] reductase: FRZ54_06155, fabG, FRZ54_12445.
Step 8: 3-Hydroxypimeloyl-[acp] methyl ester => Enoylpimeloyl-[acp] methyl ester. 3-Hydroxypimeloyl-[acp] methyl ester <=> Enoylpimeloyl-[acp] methyl ester + H2O (R10121, EC 4.2.1.59). Catalysed by 3-hydroxyacyl-[acyl-carrier-protein] dehydratase: FRZ54_06350, FRZ54_06415.
Step 9: Enoylpimeloyl-[acp] methyl ester => Pimeloyl-[acyl-carrier protein] methyl ester. Enoylpimeloyl-[acp] methyl ester + NADPH + H+ <=> Pimeloyl-[acyl-carrier protein] methyl ester + NADP+ (R10122, EC 1.3.1.10). Catalysed by enoyl-[acyl-carrier protein] reductase I: FRZ54_09480.
Step 10: Pimeloyl-[acyl-carrier protein] methyl ester => Pimeloyl-[acyl-carrier protein]. Reaction R09725. No gene is listed for this step.

[Further reactions]
  8-Amino-7-(carboxyamino)nonanoate => Dethiobiotin. 8-Amino-7-(carboxyamino)nonanoate + ATP <=> Dethiobiotin + ADP + Orthophosphate (R12934, EC 6.3.3.3). Catalysed by dethiobiotin synthetase: bioD.
  Biotin => Biotinyl-5'-AMP. ATP + Biotin <=> Diphosphate + Biotinyl-5'-AMP (R01074, EC 6.3.4.15). Catalysed by BirA family transcriptional regulator, biotin operon repressor / biotin---[acetyl-CoA-carboxylase] ligase: FRZ54_03160.
  Biotinyl-5'-AMP => Holo-[carboxylase]. Biotinyl-5'-AMP + Apo-[carboxylase] <=> AMP + Holo-[carboxylase] (R05145, EC 6.3.4.15). Catalysed by BirA family transcriptional regulator, biotin operon repressor / biotin---[acetyl-CoA-carboxylase] ligase: FRZ54_03160.

[Modules complete in this genome]
  Biotin biosynthesis, pimeloyl-ACP/CoA => biotin (M00123)
